Organism: Anaerobacterium chartisolvens. Proteins placed by automatic annotation (unreviewed entries).

Member: acyl phosphate:glycerol-3-phosphate acyltransferase (EC 2.3.1.275). Genes: plsY (DFR58_102137, A0A369BHL9)
  an acyl phosphate + sn-glycerol 3-phosphate = a 1-acyl-sn-glycero-3-phosphate + phosphate [RHEA:34075]
Member: phosphate acyltransferase (EC 2.3.1.274). Genes: plsX (DFR58_10290, A0A369BF18)
  a fatty acyl-[ACP] + phosphate = an acyl phosphate + holo-[ACP] [RHEA:42292]

Pathway: phospholipid metabolism (lipid metabolism) in Anaerobacterium chartisolvens.
